Organism: Bifidobacterium breve 689b
Source: Bifidobacterium_breve_689b_PGDB PathoLogic 1.0 (computationally predicted pathway/genome database)

Reaction steps:
1. oxaloacetate + L-glutamate <=> L-aspartate + 2-oxoglutarate (EC 2.6.1.1)
   enzyme: Aspartate aminotransferase, encoded by KFKCNJGC_01798, aspC (KFKCNJGC_01510)
2. L-aspartate + ATP => L-aspartyl-4-phosphate + ADP (EC 2.7.2.4)
   enzyme: Aspartokinase, encoded by ask (KFKCNJGC_00137), lysC (KFKCNJGC_00138)
3. L-aspartyl-4-phosphate + NADPH + H+ <=> L-aspartate 4-semialdehyde + phosphate + NADP+ (EC 1.2.1.11)
   enzyme: Aspartate-semialdehyde dehydrogenase, encoded by asd (KFKCNJGC_00139)
4. L-aspartate 4-semialdehyde + NAD(P)H + H+ => L-homoserine + NAD(P)+ (EC 1.1.1.3)
   enzyme: Homoserine dehydrogenase, encoded by hom (KFKCNJGC_01819)
5. L-homoserine + succinyl-CoA => O-succinyl-L-homoserine + coenzyme A (EC 2.3.1.46)
   enzyme: Homoserine O-succinyltransferase, encoded by metA (KFKCNJGC_00319)
6. O-succinyl-L-homoserine + L-cysteine <=> L-cystathionine + succinate + H+ (EC 2.5.1.48)
   enzyme: Cystathionine gamma-synthase, encoded by metB (KFKCNJGC_00525)
7. L-cystathionine + H2O => L-homocysteine + pyruvate + ammonium (EC 4.4.1.13)
   enzyme: Cystathionine beta-lyase PatB, encoded by patB (KFKCNJGC_00847)
   enzyme: Cystathionine beta-lyase, encoded by metC (KFKCNJGC_00659)
8. L-homocysteine + a 5-methyltetrahydrofolate => L-methionine + a tetrahydrofolate (EC 2.1.1.13)
   no enzyme is linked to this step in the database
9. 5-methyltetrahydropteroyl tri-L-glutamate + L-homocysteine => tetrahydropteroyl tri-L-glutamate + L-methionine (EC 2.1.1.14)
   enzyme: 5-methyltetrahydropteroyltriglutamate-- homocysteine methyltransferase, encoded by metE (KFKCNJGC_00999)
   follows step 7

Genes (11): KFKCNJGC_01798, aspC, ask, lysC, asd, hom, metA, metB, patB, metC, metE

The pathway described above is: superpathway of L-methionine biosynthesis (transsulfuration)

Identifier: PWY-5347
Pathway class: L-methionine De Novo Biosynthesis
Sub-pathways: L-methionine biosynthesis I; L-homoserine biosynthesis; L-aspartate biosynthesis
Evidence: computational
